Organism: Sousa chinensis. Proteins placed by automatic annotation (unreviewed entries).

Sub-pathway: orotate from (S)-dihydroorotate (quinone route)
Step 1 of 1: dihydroorotate dehydrogenase (quinone) (EC 1.3.5.2). Genes: DBR06_SOUSAS110443 (A0A484GT43)
  (S)-dihydroorotate + a quinone = orotate + a quinol [RHEA:30187]

Pathway: UMP biosynthesis via de novo pathway (pyrimidine metabolism) in Sousa chinensis.
